Organism: Mus musculus (translated from human by orthology)
Evidence: text mining, prediction, high-throughput screens or automatic expansion of pathway diagrams; not curated as such by hand

Text-mined or predicted regulation:
Edn1 (Endothelin-1) acts on [this gene product] [REACH, Sparser; PMID 24708674, 25707716]
Ewsr1 induces transcription of [this gene product] [ExTRI; PMID 10975680, 16206264]
Klf1 induces transcription of [this gene product] [ExTRI; PMID 12556498, 18523154]
Nr0b1 (Nuclear receptor subfamily 0 group B member 1) induces transcription of [this gene product] [ExTRI; PMID 16206264]
Rara (Retinoic acid receptor alpha) induces transcription of [this gene product] [ExTRI; PMID 9444955]
Transcription factors without a cited paper, each regulates transcription of [this gene product]: Atf1, Creb1, Etv4, Sp1 [RegNetwork, TRED, DoRothEA confidence D]; Bcl6, Mef2a, Spib, Zzz3 [ReMap, DoRothEA confidence D]; Cebpa, E2f4, Egr1, Esr1, Foxa1, Runx1, Sox2, Stat1, Vdr [PAZAR, DoRothEA confidence D]; Ctbp2, Suz12 [ENCODE-proximal]; Ctcf [ENCODE-distal, PAZAR, DoRothEA confidence D]; Ebf1 [ARACNe-GTEx, HOCOMOCO, JASPAR, ReMap, DoRothEA confidence B]; Ep300 [ENCODE-distal]; Gata2 [ARACNe-GTEx, ENCODE-proximal, HOCOMOCO, PAZAR, DoRothEA confidence B]; Mef2c [ARACNe-GTEx, ReMap, DoRothEA confidence C]; Tal1 [ARACNe-GTEx, HOCOMOCO, PAZAR, DoRothEA confidence B]
Phosphorylation at Thr312 by Edn1 [REACH, Sparser; PMID 24708674, 25707716]

Target: Fli1
Identifier: P26323
Protein name: Friend leukemia integration 1 transcription factor